EMBL GEMs Microbulbifer mangrovi DD 13: genome-scale metabolic model of Microbulbifer mangrovi DD 13
Built automatically with CarveMe from the RefSeq genome (Machado et al. 2018, PMID 30192979).

The model has 1733 reactions, 1266 metabolites and 834 genes. Metabolites by compartment: cytosol 849, periplasm 228, extracellular space 189.
The model file names no subsystems; reactions are grouped by the subsystem or pathway that their identifiers have in BiGG, VMH, KEGG or MetaCyc, so a group may be only a fragment of its pathway.

Subsystems (reactions, genes):
- Exchange and demand reactions: 191, 0
- Glycerophospholipid metabolism: 172, 22
- Cofactor and Prosthetic Group Biosynthesis: 127, 122
- Cell Envelope Biosynthesis: 115, 43
- Transport, Inner Membrane: 110, 30
- Alternate Carbon Metabolism: 103, 88
- Nucleotide Salvage Pathway: 89, 51
- Transport, Outer Membrane Porin: 86, 3
- Transport: 61, 46
- Membrane Lipid Metabolism: 51, 27
- Inorganic Ion Transport and Metabolism: 34, 25
- Murein Recycling: 33, 23
- Transport, Outer Membrane: 32, 15
- Arginine and proline metabolism: 29, 32
- Transport, extracellular: 28, 23
- Purine and Pyrimidine Biosynthesis: 24, 23
- Oxidative Phosphorylation: 23, 43
- Valine, leucine, and isoleucine metabolism: 21, 20
- Tyrosine, Tryptophan, and Phenylalanine Metabolism: 19, 21
- Lipopolysaccharide Biosynthesis / Recycling: 19, 16
- Glycolysis / Gluconeogenesis: 18, 24
- Lysine metabolism: 16, 9
- Reactions with no subsystem: 16, 13
- Cysteine Metabolism: 14, 19
- Histidine metabolism: 14, 19
- Methionine Metabolism: 12, 11
- Folate Metabolism: 12, 19
- Threonine and Lysine Metabolism: 12, 20
- Murein Biosynthesis: 12, 7
- Citric Acid Cycle: 11, 16
- Pentose phosphate pathway: 11, 9
- PHAs Metabolism: 10, 1
- Glycine and Serine Metabolism: 10, 14
- Pyruvate metabolism: 9, 10
- Nitrogen metabolism: 8, 12
- Anaplerotic Reactions: 7, 8
- Tyrosine metabolism: 6, 3
- Alanine and Aspartate Metabolism: 6, 9
- Carbohydrates and related molecules: 6, 6
- Aromatic Compound degradation: 6, 4
- Aromatic Compounds Degradation, B Ketoadipate pathway: 5, 2
- Amino Acid Metabolism: 5, 6
- Methylglyoxal Metabolism: 4, 6
- 4 hydroxyphenylacetate catabolism: 4, 3
- Xylan Metabolism: 4, 2
- Glutamate metabolism: 4, 6
- Glycine, serine, alanine, and threonine metabolism: 4, 3
- NAD Metabolism: 4, 2
- Aromatic Acid Breakdown: 3, 2
- Butanoate metabolism: 3, 4
- Sulfur metabolism: 3, 3
- Starch metabolism: 3, 2
- Glycine, serine and threonine metabolism: 3, 3
- Pyrimidine metabolism: 3, 2
- Fatty Acid Metabolism: 3, 1
- Amino acids and related molecules: 3, 3
- Folate biosynthesis: 3, 2
- Central Metabolism: 3, 3
- Galactose metabolism: 3, 1
- Glucan Metabolism: 3, 1
- Glyoxylate and dicarboxylate metabolism: 3, 6
- Lipids: 2, 1
- Fatty Acid Degradation: 2, 3
- Vitamins and Cofactor Biosynthesis: 2, 2
- Propanoate metabolism: 2, 2
- TCA cycle: 2, 2
- Glycerolipid metabolism: 2, 3
- Redox Metabolism: 2, 2
- Alternate Carbon and Nitrogen source, Amines and Polyamines Metabolism: 2, 2
- Cellulose Metabolism: 2, 2
- Other Amino Acid Metabolism: 2, 5
- Putative Transporters: 2, 0
- Purine metabolism: 2, 1
- Pyrimidine catabolism: 2, 1
- Riboflavin metabolism: 2, 3
- Nucleotides and nucleic acids: 2, 2
- Glutathione metabolism: 2, 1
- Fructose and mannose metabolism: 2, 2
- Biomass and maintenance functions: 2, 3
- Gluconeogenesis: 2, 2
- Respiration: 2, 1
- Benzoate degradation: 1, 0
- Urea cycle and metabolism of amino groups: 1, 1
- Thiamine metabolism: 1, 0
- Purine metabolism (De novo): 1, 2
- Other function: 1, 1
- Transport, ABC system: 1, 0
- Membrane bioenergetics: 1, 0
- Tetrahydrobiopterin: 1, 0
- Valine, leucine and isoleucine degradation: 1, 0
- Fatty acid activation: 1, 1
- Methane metabolism: 1, 2
- Iron uptake and metabolism: 1, 3
- Glycolysis: 1, 2
- Membrane Metabolism: 1, 0
- Glycogen Metabolism: 1, 1
- Terpenoid backbone biosynthesis: 1, 1
- Anaplerotic Pathway: 1, 0
- Laminarine Metabolism: 1, 1
- Starch and sucrose metabolism: 1, 1
- Nucleotide Metabolism: 1, 1
- Polyprenyl Metabolism: 1, 1
- Inositol phosphate metabolism: 1, 0
- Other: 1, 0
- Nitrite metabolism: 1, 1
- Photorespiration/Glyoxylate Degredation: 1, 1
- Homogentisate Pathway: 1, 1
- Vitamin B6 metabolism: 1, 2
- Pyridoxine Metabolism: 1, 1
- Alternate Carbon source: 1, 0
- Nucleotides: 1, 1
- Secondary transporters: 1, 1
- Oxidoreduction of electron transfer metabolites: 1, 1
- SUCC transport: 1, 1
- SUC transport: 1, 0
- Cofactor and Prosthetic Group Metabolism: 1, 3
- Tryptophan metabolism: 1, 1
- UREA CYCLE: 1, 7

Biomass reaction Biomass reaction: 0.000215957 10-Formyltetrahydrofolate + 0.497466 L-Alanine + 0.000215957 S-Adenosyl-L-methionine + 0.286451 L-Arginine + 0.233442 L-Asparagine + 0.233442 L-Aspartate + 52.4155 ATP + 0.00504062 Calcium + 0.00504062 Chloride + 0.000557809 Coenzyme A + 9.68419e-05 Co2+ + 0.129292 CTP + 0.000686609 Cu2+ + 0.0886878 L-Cysteine + 0.0253397 DATP + 0.0261638 DCTP + 0.0261638 DGTP + 0.0253397 DTTP + 0.000215957 Flavin adenine dinucleotide oxidized + 0.00650293 Fe2+ + 0.00756142 Fe3+ + 0.254849 L-Glutamine + 0.254849 L-Glutamate + 0.59329 Glycine + 0.208303 GTP + 47.0666 H2O + 0.0917461 L-Histidine + 0.281354 L-Isoleucine + 0.189029 Potassium + 0.436303 L-Leucine + 0.332324 L-Lysine + 0.148832 L-Methionine + 0.00840103 Magnesium + 0.000215957 5,10-Methylenetetrahydrofolate + 0.000669178 Mn2+ + 9.68419e-05 Menaquinol 8 + 0.00177318 Nicotinamide adenine dinucleotide + 0.000432883 Nicotinamide adenine dinucleotide phosphate + 0.179414 L-Phenylalanine + 0.214074 L-Proline + 0.000215957 Pyridoxal 5'-phosphate + 0.000215957 Riboflavin + 0.208977 L-Serine + 0.004201 Sulfate + 0.000215957 5,6,7,8-Tetrahydrofolate + 0.000215957 Thiamine diphosphate + 0.245675 L-Threonine + 0.0550478 L-Tryptophan + 0.133541 L-Tyrosine + 0.0968419 Undecaprenyl-diphospho-N-acetylmuramoyl-(N-acetylglucosamine)-L-ala-D-glu-meso-2,6-diaminopimeloyl-D-ala-D-ala + 0.139553 UTP + 0.409798 L-Valine + 0.000330231 Zinc => 52.2462 ADP + 52.2462 H+ + 52.242 Phosphate + 0.749462 Diphosphate